AGORA2 Bacillus subtilis subsp subtilis 516 BAMY 102 633920 16710904: Thiamine metabolism
Organism: Bacillus subtilis subsp subtilis 516 BAMY 102 633920 16710904
12 reactions and 14 genes.

1. 4-amino-5-hydroxymethyl-2-methylpyrimidine synthetase
   5-amino-1-(5-phospho-D-ribosyl)imidazole + H2O -> 4-Amino-5-hydroxymethyl-2-methylpyrimidine + glycolaldehyde + 0.5 O2 + phosphate  (cytosol)
   Genes: ADB62_RS00030

2. hydroxymethylpyrimidine kinase (ATP), EC 2.7.1.49
   4-Amino-5-hydroxymethyl-2-methylpyrimidine + ATP -> 4-Amino-2-methyl-5-phosphomethylpyrimidine + ADP + H+  (cytosol)
   Genes: ADB62_RS10510

3. phosphomethylpyrimidine kinase, EC 2.7.4.7
   4-Amino-2-methyl-5-phosphomethylpyrimidine + ATP -> 2-Methyl-4-amino-5-hydroxymethylpyrimidine diphosphate + ADP  (cytosol)
   Genes: ADB62_RS10510

4. thiamine-phosphate diphosphorylase, EC 2.5.1.3
   2-Methyl-4-amino-5-hydroxymethylpyrimidine diphosphate + 4-Methyl-5-(2-phosphoethyl)-thiazole + H+ -> Diphosphate + Thiamin monophosphate  (cytosol)
   Genes: ADB62_RS12635

5. thiamine-phosphate kinase, EC 2.7.4.16
   ATP + Thiamin monophosphate -> ADP + Thiamine diphosphate  (cytosol)
   Genes: ADB62_RS11055

6. 4-amino-2-methyl-5-phosphomethylpyrimidine synthetase
   5-amino-1-(5-phospho-D-ribosyl)imidazole + H2O + NAD+ -> 4-Amino-2-methyl-5-phosphomethylpyrimidine + 2 Formate + 3 H+ + NADH  (cytosol)

7. Glycine oxidase, EC 1.4.3.19
   Glycine + O2 -> Hydrogen peroxide + Iminoglycine  (cytosol)
   Genes: ADB62_RS10490

8. Glycine oxidase, EC 1.4.3.19, 1.4.3.3
   Glycine + H2O + O2 -> glyoxylate + Hydrogen peroxide + Ammonium  (cytosol)
   Genes: ADB62_RS10490

9. thiazole phosphate synthesis
   ATP + L-cysteine + 1-deoxy-D-xylulose 5-phosphate + L-tyrosine -> 4-Hydroxy-benzyl alcohol + 4-Methyl-5-(2-phosphoethyl)-thiazole + L-alanine + AMP + CO2 + H2O + H+ + Diphosphate  (cytosol)
   Genes: unknown gene and ADB62_RS10505 and (ADB62_RS04315 or ADB62_RS15315 or ADB62_RS15500) and ADB62_RS10495 and ADB62_RS10500 and unknown gene

10. Thiamin Pyrophosphokinase (Ec 2.7.6.2)
   ATP + Thiamin -> AMP + H+ + Thiamine diphosphate  (cytosol)
   Genes: ADB62_RS02515

11. thiaminase, EC 3.5.99.2
   H2O + Thiamin -> 4-Amino-5-hydroxymethyl-2-methylpyrimidine + 4-Methyl-5-(2-hydroxyethyl)-thiazole + H+  (cytosol)
   Genes: ADB62_RS10480

12. hydroxyethylthiazole kinase, EC 2.7.1.50
   4-Methyl-5-(2-hydroxyethyl)-thiazole + ATP -> 4-Methyl-5-(2-phosphoethyl)-thiazole + ADP + H+  (cytosol)
   Genes: ADB62_RS12630

Genes: ADB62_RS00030, ADB62_RS10490, ADB62_RS12630, ADB62_RS10510, ADB62_RS10505, ADB62_RS04315, ADB62_RS15315, ADB62_RS15500, ADB62_RS10495, ADB62_RS10500, ADB62_RS02515, ADB62_RS10480, ADB62_RS11055, ADB62_RS12635